Nucleotide excision repair - Plasmodium brasilianum
KEGG pathway pbrs03420
Organism: Plasmodium brasilianum (Eukaryotes > Protists > Alveolates > Apicomplexans)
Projected from a reference pathway through KEGG orthologs, so not all of it need apply to this organism.
Class: Genetic Information Processing > Replication and repair

Nucleotide excision repair (NER) is a mechanism to recognize and repair bulky DNA damage caused by compounds, environmental carcinogens, and exposure to UV-light. In humans hereditary defects in the NER pathway are linked to at least three diseases: xeroderma pigmentosum (XP), Cockayne syndrome (CS), and trichothiodystrophy (TTD). The repair of damaged DNA involves at least 30 polypeptides within two different sub-pathways of NER known as transcription-coupled repair (TCR-NER) and global genome repair (GGR-NER). TCR refers to the expedited repair of lesions located in the actively transcribed strand of genes by RNA polymerase II (RNAP II). In GGR-NER the first step of damage recognition involves XPC-hHR23B complex together with XPE complex (in prokaryotes, uvrAB complex). The following steps of GGR-NER and TCR-NER are similar.

Genes
- MKS88_002347 (92370435): cyclin-dependent kinase 7 [K02202; EC 2.7.11.22, 2.7.11.23]
- MKS88_003668 (92371755): DNA polymerase epsilon subunit 1 [K02324; EC 2.7.7.7]
- MKS88_005733 (92373820): DNA polymerase epsilon subunit 2 [K02325; EC 2.7.7.7]
- MKS88_000051 (92368141): DNA polymerase delta subunit 1 [K02327; EC 2.7.7.7]
- MKS88_002515 (92370603): DNA polymerase delta subunit 2 [K02328]
- MKS88_002420 (92370508): DNA-directed RNA polymerase II subunit RPB1 [K03006; EC 2.7.7.6]
- MKS88_005296 (92373383): DNA-directed RNA polymerase II subunit RPB11 [K03008]
- MKS88_001104 (92369193): DNA-directed RNA polymerase II subunit RPB2 [K03010; EC 2.7.7.6]
- MKS88_001203 (92369292): DNA-directed RNA polymerase II subunit RPB4 [K03012]
- MKS88_002559 (92370647): DNA-directed RNA polymerases I, II, and III subunit RPABC2 [K03014]
- MKS88_003332 (92371419): DNA-directed RNA polymerase II subunit RPB7 [K03015]
- MKS88_005542 (92373629): DNA-directed RNA polymerases I, II, and III subunit RPABC3 [K03016]
- MKS88_000663 (92368753): DNA-directed RNA polymerase II subunit RPB9 [K03017]
- MKS88_005385 (92373472): transcription initiation factor TFIIH subunit 2 [K03142]
- MKS88_003657 (92371744): transcription initiation factor TFIIH subunit 3 [K03143]
- MKS88_002412 (92370500): E3 ubiquitin-protein ligase RBX1 [K03868; EC 2.3.2.32]
- MKS88_003576 (92371663): proliferating cell nuclear antigen [K04802]
- MKS88_005658 (92373745): proliferating cell nuclear antigen [K04802]
- MKS88_004453 (92372540): cyclin H [K06634]
- MKS88_000912 (92369002): replication factor A1 [K07466]
- MKS88_004657 (92372744): replication factor A3 [K10740]
- MKS88_005288 (92373375): DNA ligase 1 [K10747; EC 6.5.1.1, 6.5.1.6, 6.5.1.7]
- MKS88_001066 (92369155): replication factor C subunit 1 [K10754]
- MKS88_001078 (92369167): replication factor C subunit 2/4 [K10755]
- MKS88_005796 (92373883): replication factor C subunit 2/4 [K10755]
- MKS88_002710 (92370798): replication factor C subunit 3/5 [K10756]
- MKS88_004457 (92372544): replication factor C subunit 3/5 [K10756]
- MKS88_002321 (92370409): UV excision repair protein RAD23 [K10839]
- MKS88_003271 (92371358): CDK-activating kinase assembly factor MAT1 [K10842]
- MKS88_003433 (92371520): DNA excision repair protein ERCC-3 [K10843; EC 5.6.2.4]
- MKS88_002127 (92370215): DNA excision repair protein ERCC-2 [K10844; EC 5.6.2.3]
- MKS88_001198 (92369287): DNA excision repair protein ERCC-5 [K10846]
- MKS88_001228 (92369317): DNA excision repair protein ERCC-1 [K10849]
